7,8-dihydroneopterin triphosphate biosynthesis in Streptococcus criceti HS-6

Class: Cofactor biosynthesis. Proteins placed by automatic annotation (unreviewed entries).

Sub-pathway: 7,8-dihydroneopterin triphosphate from GTP
Step 1 of 1: GTP cyclohydrolase I (EC 3.5.4.16). Genes: folE (STRCR_1453, G5JNJ8)
  GTP + H2O = 7,8-dihydroneopterin 3'-triphosphate + formate + H(+) [RHEA:17473]
